# Terpenoid backbone biosynthesis - Kwoniella dendrophila
KEGG pathway kep00900
Organism: Kwoniella dendrophila (Eukaryotes > Fungi > Basidiomycetes > Tremellomycetes)
The steps and any description are KEGG's general ones. This genome's genes are matched to them by orthology.
Class: Metabolism > Metabolism of terpenoids and polyketides

C10-C20 isoprenoid biosynthesis, non-plant eukaryotes (module M00367, complete in this genome)
(1) Dimethylallyl diphosphate + Isopentenyl diphosphate => Geranyl diphosphate. Dimethylallyl diphosphate + Isopentenyl diphosphate <=> Diphosphate + Geranyl diphosphate (R01658, EC 2.5.1.1). Catalysed by farnesyl diphosphate synthase: L201_005777 (91096447); geranylgeranyl diphosphate synthase, type III: L201_000021 (91090693).
(2) Geranyl diphosphate + Isopentenyl diphosphate => trans,trans-Farnesyl diphosphate. Geranyl diphosphate + Isopentenyl diphosphate <=> Diphosphate + trans,trans-Farnesyl diphosphate (R02003, EC 2.5.1.10). Catalysed by farnesyl diphosphate synthase: L201_005777; geranylgeranyl diphosphate synthase, type III: L201_000021.
(3) trans,trans-Farnesyl diphosphate + Isopentenyl diphosphate => Geranylgeranyl diphosphate. trans,trans-Farnesyl diphosphate + Isopentenyl diphosphate <=> Diphosphate + Geranylgeranyl diphosphate (R02061, EC 2.5.1.29). Catalysed by geranylgeranyl diphosphate synthase, type III: L201_000021.

C5 isoprenoid biosynthesis, mevalonate pathway (module M00095, partly present)
(1) Acetyl-CoA <=> Acetoacetyl-CoA. 2 Acetyl-CoA <=> CoA + Acetoacetyl-CoA (R00238, EC 2.3.1.9). Catalysed by acetyl-CoA C-acetyltransferase: L201_002872 (91093543).
(2) Acetoacetyl-CoA + Acetyl-CoA => (S)-3-Hydroxy-3-methylglutaryl-CoA. (S)-3-Hydroxy-3-methylglutaryl-CoA + CoA <=> Acetyl-CoA + H2O + Acetoacetyl-CoA (R01978, EC 2.3.3.10). Catalysed by hydroxymethylglutaryl-CoA synthase: L201_004577 (91095247).
(3) (S)-3-Hydroxy-3-methylglutaryl-CoA => (R)-Mevalonate. (R)-Mevalonate + CoA + 2 NADP+ <=> (S)-3-Hydroxy-3-methylglutaryl-CoA + 2 NADPH + 2 H+ (R02082, EC 1.1.1.34). Catalysed by hydroxymethylglutaryl-CoA reductase (NADPH): L201_002270 (91092942).
(4) (R)-Mevalonate => (R)-5-Phosphomevalonate. Reaction R02245. No gene is listed for this step.
(5) (R)-5-Phosphomevalonate => (R)-5-Diphosphomevalonate. ATP + (R)-5-Phosphomevalonate <=> ADP + (R)-5-Diphosphomevalonate (R03245, EC 2.7.4.2). Catalysed by phosphomevalonate kinase: L201_007520 (91098188).
(6) (R)-5-Diphosphomevalonate => Isopentenyl diphosphate. ATP + (R)-5-Diphosphomevalonate <=> ADP + Orthophosphate + Isopentenyl diphosphate + CO2 (R01121, EC 4.1.1.33). Catalysed by diphosphomevalonate decarboxylase: L201_003708 (91094378).
(7) Isopentenyl diphosphate <=> Dimethylallyl diphosphate (R01123, EC 5.3.3.2). Catalysed by isopentenyl-diphosphate Delta-isomerase: L201_004288 (91094958).

Further reactions
  trans,trans-Farnesyl diphosphate => ditrans,polycis-Polyprenyl diphosphate. trans,trans-Farnesyl diphosphate + n Isopentenyl diphosphate <=> ditrans,polycis-Polyprenyl diphosphate + n Diphosphate (R05556, EC 2.5.1.87). Catalysed by ditrans,polycis-polyprenyl diphosphate synthase: L201_003637 (91094307).
  trans,trans-Farnesyl diphosphate => S-Farnesyl protein. trans,trans-Farnesyl diphosphate + Protein-cysteine <=> S-Farnesyl protein + Diphosphate (R09844, EC 2.5.1.58). Catalysed by protein farnesyltransferase subunit beta: L201_006173 (91096842); protein farnesyltransferase/geranylgeranyltransferase type-1 subunit alpha: L201_005603 (91096273).
  S-Farnesyl protein => Protein C-terminal S-farnesyl-L-cysteine. S-Farnesyl protein + H2O <=> Protein C-terminal S-farnesyl-L-cysteine + Peptide (R09845, EC 3.4.24.84). Catalysed by STE24 endopeptidase: L201_002172 (91092844); intramembrane prenyl-peptidase: L201_000489 (91091161).
  Protein C-terminal S-farnesyl-L-cysteine => Protein C-terminal S-farnesyl-L-cysteine methyl ester. S-Adenosyl-L-methionine + Protein C-terminal S-farnesyl-L-cysteine <=> S-Adenosyl-L-homocysteine + Protein C-terminal S-farnesyl-L-cysteine methyl ester (R04496, EC 2.1.1.100). Catalysed by protein-S-isoprenylcysteine O-methyltransferase: L201_002708 (91093380).
  Farnesylcysteine => 2-trans,6-trans-Farnesal. Farnesylcysteine + Oxygen + H2O <=> 2-trans,6-trans-Farnesal + L-Cysteine + Hydrogen peroxide (R09562, EC 1.8.3.5, 1.8.3.6). Catalysed by prenylcysteine oxidase / farnesylcysteine lyase: L201_000596 (91091268).

Modules complete in this genome
  C10-C20 isoprenoid biosynthesis, non-plant eukaryotes (M00367)
